sulfate activation for sulfonation

Organism: Helianthus annuus
Source: SunflowerCyc enzyme list, placed on PMN pathways by enzyme name (computationally predicted pathway/genome database)

Identifier: PWY-5340
Synonyms: sulfation pathway
Pathway class: Sulfur Compound Metabolism; Metabolite Activation
Evidence in the reference record: experimental

Summary (from the reference record of this pathway):
General Background The sulfonation of biological compounds (sulfoconjugation) is a fundamental metabolic process, in which a sulfate group is added to an oxygen moiety to form a sulfate ester bond. The sulfonation of biomolecules occurs widely and results in a dramatic change in the physicochemical property of the sulfonated compounds. Sulfonated macromolecules such as a glycosaminoglycan, heparin or a glucosinolate are involved in many important processes, such as cell adhesion, hemostasis, the viscoelastic properties of connective tissue, and plant defense mechanisms. The sulfonation of tyrosine residues has been established as a post-translational modification for many secretory and membrane proteins (see MONOMER-12487) and sulfated versions of lipids such as sphingolipids and galactoglycerolipids are found in the brain, peripheral nerves, and reproductive tissues of mammals. In addition, sulfoconjugation is important in the biotransformation of many low molecular weight compounds such as neurotransmitters and hormones, including catecholamines, iodothyronines, and steroids, and in the production of plant secondary metabolites, such as glucosinolates. Another role for sulfonation is the detoxification and removal of drugs and xenobiotics compounds [PMID 9668121]. About This Pathway In the course of sulfonation, inorganic sulfate must be activated prior to being transferred to an acceptor molecule [PMID 13851709]. In many organisms, including plants and mammals, 3'-phosphoadenylyl-sulfate (PAPS) is used as the universal sulfonate donor for all sulfotransferase reactions [PMID 13575436, 6107250]. The activation of inorganic sulfate to form PAPS is achieved by the concerted action of two enzymes. The first step is catalyzed by CPLX0-7428 (also known as ATP-sulfurylase) and involves the reaction of inorganic sulfate with ATP to form adenosine 5'-phosphosulfate (APS) and inorganic pyrophosphate (PPi). This enzyme has an unfavorable equilibrium (Keq ~ 10^-7 M) in the direction of APS formation, and it has been postulated that the reaction is driven by the hydrolysis of PPi by a ubiquitous inorganic pyrophosphatase [PMID 2821345]. In Escherichia coli K12 it was found that the enzymes couples the formation of APS to hydrolysis of GTP [PMID 8117661]. The second step is catalyzed by CPLX0-7428 and involves the reaction of APS with ATP to form PAPS and ADP. It should be mentioned that in plants most of the APS is used for biosynthesis of L-cysteine and L-methionine via the further reduction of APS to sulfide (see sulfate reduction II (assimilatory)). In mammals, however, all of the APS is converted to PAPS and used for sulfonation. In bacteria, fungi, yeast and plants the two enzymes are found as separate polypeptide chains. In mammals the enzymes are physically linked on a single bifunctional protein [PMID 8180221]. For an extensive list of sulfonation reactions using 3'-phosphoadenylyl-sulfate, please look at that compound's page.

Steps:
1. H+ + sulfate + ATP => adenosine 5'-phosphosulfate + diphosphate (EC 2.7.7.4; SULFATE-ADENYLYLTRANS-RXN)
   enzyme: sulfate adenylyltransferase, encoded by HanXRQChr16g0513751, HanXRQChr14g0429861, HanXRQChr06g0183761, HanXRQChr10g0297791
2. adenosine 5'-phosphosulfate + ATP => H+ + 3'-phosphoadenylyl-sulfate + ADP (EC 2.7.1.25; ADENYLYLSULFKIN-RXN)
   enzyme: adenylyl-sulfate kinase, encoded by HanXRQChr05g0130381, HanXRQChr13g0397701, HanXRQChr12g0376331, HanXRQChr15g0472651, HanXRQChr11g0350871

Genes (9): HanXRQChr16g0513751, HanXRQChr14g0429861, HanXRQChr06g0183761, HanXRQChr10g0297791, HanXRQChr05g0130381, HanXRQChr13g0397701, HanXRQChr12g0376331, HanXRQChr15g0472651, HanXRQChr11g0350871
